A KEGG organism pathway
Organism: Pseudomonas yamanorum (Prokaryotes > Bacteria > other Gammaproteobacteria > Pseudomonas)
The steps and any description are KEGG's general ones. This genome's genes are matched to them by orthology.

Reactions
- L-Tryptophan => L-Formylkynurenine. L-Tryptophan + Oxygen <=> L-Formylkynurenine (R00678, EC 1.13.11.11). Catalysed by tryptophan 2,3-dioxygenase: AK972_5219.
- L-Formylkynurenine => L-Kynurenine. L-Formylkynurenine + H2O <=> Formate + L-Kynurenine (R01959, EC 3.5.1.9). Catalysed by arylformamidase: AK972_5220.
- 3-Hydroxy-L-kynurenine => 3-Hydroxyanthranilate. 3-Hydroxy-L-kynurenine + H2O <=> 3-Hydroxyanthranilate + L-Alanine (R02668, EC 3.7.1.3). Catalysed by kynureninase: AK972_5206.
- 3-Hydroxyanthranilate => Cinnavalininate. 2 3-Hydroxyanthranilate + 4 Oxygen <=> Cinnavalininate + 2 Superoxide + 2 Hydrogen peroxide + 2 H+ (R02670, EC 1.11.1.21, 1.11.1.6). Catalysed by catalase: AK972_0427, AK972_0587, AK972_1894, AK972_5860; catalase-peroxidase: AK972_2116.
- Indole-3-acetaldehyde => Indole-3-acetate. Indole-3-acetaldehyde + NAD+ + H2O <=> Indole-3-acetate + NADH + H+ (R02678, EC 1.2.1.3). Catalysed by aldehyde dehydrogenase (NAD+): AK972_1743, AK972_1748.
- (Indol-3-yl)acetamide => Indole-3-acetate. (Indol-3-yl)acetamide + H2O <=> Indole-3-acetate + Ammonia (R03096, EC 3.5.1.4). Catalysed by amidase: AK972_2085, AK972_2158, AK972_3607, AK972_3710, AK972_4584.
- 3-Indoleacetonitrile => Indole-3-acetate. 3-Indoleacetonitrile + 2 H2O <=> Indole-3-acetate + Ammonia (R03093, EC 3.5.5.1). Catalysed by nitrilase: AK972_2485.
- L-Formylkynurenine => Formylanthranilate. L-Formylkynurenine + H2O <=> Formylanthranilate + L-Alanine (R03936, EC 3.7.1.3). Catalysed by kynureninase: AK972_5206.
- Formylanthranilate => Anthranilate. Formylanthranilate + H2O <=> Formate + Anthranilate (R00988, EC 3.5.1.9). Catalysed by arylformamidase: AK972_5220.
- L-Kynurenine => Anthranilate. L-Kynurenine + H2O <=> Anthranilate + L-Alanine (R00987, EC 3.7.1.3). Catalysed by kynureninase: AK972_5206.
- 3-Hydroxykynurenamine => 4,8-Dihydroxyquinoline. 3-Hydroxykynurenamine + Oxygen <=> 4,8-Dihydroxyquinoline + Ammonia + Hydrogen peroxide (R04907, EC 1.4.3.4). Catalysed by monoamine oxidase: AK972_3389.
- 2-Oxoadipate => Glutaryl-CoA. 2-Oxoadipate + CoA + NAD+ <=> Glutaryl-CoA + CO2 + NADH + H+ (R01933, EC 1.2.1.-). Catalysed by dihydrolipoyl dehydrogenase: AK972_1581, AK972_1819; 2-oxoglutarate dehydrogenase E2 component (dihydrolipoamide succinyltransferase): AK972_1580.
- Glutaryl-CoA => Crotonoyl-CoA. Glutaryl-CoA + Electron-transferring flavoprotein <=> Crotonoyl-CoA + Reduced electron-transferring flavoprotein + CO2 (R02488, EC 1.3.8.6). Catalysed by glutaryl-CoA dehydrogenase: AK972_5816.
- Crotonoyl-CoA => (S)-3-Hydroxybutanoyl-CoA. (S)-3-Hydroxybutanoyl-CoA <=> Crotonoyl-CoA + H2O (R03026, EC 4.2.1.17). Catalysed by enoyl-CoA hydratase: AK972_2819, AK972_3992; 3-hydroxyacyl-CoA dehydrogenase / enoyl-CoA hydratase / 3-hydroxybutyryl-CoA epimerase: AK972_1417; 3-hydroxyacyl-CoA dehydrogenase / enoyl-CoA hydratase / 3-hydroxybutyryl-CoA epimerase / enoyl-CoA isomerase: AK972_4244.
- (S)-3-Hydroxybutanoyl-CoA => Acetoacetyl-CoA. (S)-3-Hydroxybutanoyl-CoA + NAD+ <=> Acetoacetyl-CoA + NADH + H+ (R01975, EC 1.1.1.35). Catalysed by 3-hydroxyacyl-CoA dehydrogenase / enoyl-CoA hydratase / 3-hydroxybutyryl-CoA epimerase: AK972_1417; 3-hydroxyacyl-CoA dehydrogenase / enoyl-CoA hydratase / 3-hydroxybutyryl-CoA epimerase / enoyl-CoA isomerase: AK972_4244.
- Acetoacetyl-CoA => Acetyl-CoA. 2 Acetyl-CoA <=> CoA + Acetoacetyl-CoA (R00238, EC 2.3.1.9). Catalysed by acetyl-CoA C-acetyltransferase: AK972_1416, AK972_2203, AK972_2356, AK972_2817, AK972_3527, AK972_5254.
- 5-Hydroxy-N-formylkynurenine => 5-Hydroxykynurenine. 5-Hydroxy-N-formylkynurenine + H2O <=> 5-Hydroxykynurenine + Formate (R04911, EC 3.5.1.9). Catalysed by arylformamidase: AK972_5220.
- 5-Hydroxykynurenamine => 4,6-Dihydroxyquinoline. 5-Hydroxykynurenamine + H2O + Oxygen <=> 4,6-Dihydroxyquinoline + Ammonia + Hydrogen peroxide + H2O (R04908, EC 1.4.3.4). Catalysed by monoamine oxidase: AK972_3389.
- Serotonin => 5-Hydroxyindoleacetaldehyde. Serotonin + H2O + Oxygen <=> 5-Hydroxyindoleacetaldehyde + Ammonia + Hydrogen peroxide (R02908, EC 1.4.3.4). Catalysed by monoamine oxidase: AK972_3389.
- 5-Hydroxyindoleacetaldehyde => 5-Hydroxyindoleacetate. 5-Hydroxyindoleacetaldehyde + NAD+ + H2O <=> 5-Hydroxyindoleacetate + H+ + NADH (R04903, EC 1.2.1.3). Catalysed by aldehyde dehydrogenase (NAD+): AK972_1743, AK972_1748.
- Tryptamine => Indole-3-acetaldehyde. Tryptamine + H2O + Oxygen <=> Indole-3-acetaldehyde + Ammonia + Hydrogen peroxide (R02173, EC 1.4.3.4). Catalysed by monoamine oxidase: AK972_3389.

Compounds on the reference map, across all species
Acetyl-CoA; L-Tryptophan; Anthranilate; 2-Oxoadipate; L-Kynurenine; Indolepyruvate; Acetoacetyl-CoA; Tryptamine; Indole; Glutaryl-CoA; 3-Hydroxyanthranilate; Indole-3-acetaldehyde; 5-Hydroxy-L-tryptophan; Serotonin; Crotonoyl-CoA; Indole-3-acetate; Indole-3-ethanol; N-Acetylserotonin; 7,8-Dihydroxykynurenate; (S)-3-Hydroxybutanoyl-CoA; 7,8-Dihydro-7,8-dihydroxykynurenate; 4-(2-Aminophenyl)-2,4-dioxobutanoate; Melatonin; 4-Hydroxy-2-quinolinecarboxylic acid; 2-Aminophenol; 2-Aminophenoxazin-3-one; N-Acetylisatin; 2-Aminomuconate; N-Acetylindoxyl; Xanthurenic acid; (Indol-3-yl)acetamide; L-Formylkynurenine; 2,3-Dihydroxyindole; Indole-3-acetaldehyde oxime; 3-Indoleacetonitrile; 3-Hydroxy-L-kynurenine; (Indol-3-yl)glycolaldehyde; gamma-Oxalocrotonate; 2-Formylaminobenzaldehyde; Quinolinate; 2-Aminomuconate semialdehyde; 2-Amino-3-carboxymuconate semialdehyde; 5-Hydroxyindoleacetaldehyde; 5-Hydroxyindoleacetate; 3-Hydroxykynurenamine; 4,8-Dihydroxyquinoline; 5-Hydroxykynurenamine; 4,6-Dihydroxyquinoline; Cinnavalininate; 5-(3'-Carboxy-3'-oxopropenyl)-4,6-dihydroxypicolinate; Formyl-N-acetyl-5-methoxykynurenamine; 6-Hydroxymelatonin; 3-Methylindolepyruvate; 4-(2-Amino-3-hydroxyphenyl)-2,4-dioxobutanoate; 5-Hydroxyindolepyruvate; Formyl-5-hydroxykynurenamine; 5-Hydroxy-N-formylkynurenine; 5-Hydroxykynurenine; 4-(2-Amino-5-hydroxyphenyl)-2,4-dioxobutanoate; Formylanthranilate; 5-(2'-Formylethyl)-4,6-dihydroxypicolinate; 5-(2'-Carboxyethyl)-4,6-dihydroxypicolinate; 5-(3'-Carboxy-3'-oxopropyl)-4,6-dihydroxypicolinate; Indoxyl; 5-Methoxytryptamine; 5-Methoxyindoleacetate; 6-Hydroxykynurenate; 8-Methoxykynurenate; 3-Methoxyanthranilate; 5-Hydroxyindoleacetylglycine; 3-Methyldioxyindole; 2-Formaminobenzoylacetate; Glucobrassicin; N-Methylserotonin; N-Methyltryptamine; Skatole; Picolinic acid; Indolylmethylthiohydroximate; Indolylmethyl-desulfoglucosinolate; S-(Indolylmethylthiohydroximoyl)-L-cysteine; N-Hydroxyl-tryptamine; (R)-(Indol-3-yl)lactate; 2-Oxoindole-3-acetate; Didemethylasterriquinone D

The pathway described above: Tryptophan metabolism - Pseudomonas yamanorum
KEGG pathway pym00380
Class: Metabolism > Amino acid metabolism

Related pathways
- Glycolysis / Gluconeogenesis; Benzoate degradation; Phenylalanine, tyrosine and tryptophan biosynthesis; Aminobenzoate degradation; Nicotinate and nicotinamide metabolism
